Protein biosynthesis > translation initiation > eIF2A-eIF5B initiator tRNA carrier complex > component eIF2A
Chara braunii, MapMan bin assignment (PLAZA 5.0)

Identifier: 17.4.3.1
Parent bin: Protein biosynthesis > translation initiation > eIF2A-eIF5B initiator tRNA carrier complex

Genes assigned to this bin (1):
- CBR_g53754
